MapMan bin: Redox homeostasis > tocopherol biosynthesis > homogentisate phytyltransferase (VTE2/HPT)
Species: Panicum hallii
Database: MapMan bin assignment (PLAZA 5.0)
Identifier: 10.6.3
Parent bin: Redox homeostasis > tocopherol biosynthesis

Genes assigned to this bin (2):
- Pahal.4G058400
- Pahal.4G067500
